Limonene and pinene degradation - Herbiconiux salviae
KEGG pathway hea00903
Organism: Herbiconiux salviae (Prokaryotes > Bacteria > Actinomycetota > Herbiconiux)
Projected from a reference pathway through KEGG orthologs, so not all of it need apply to this organism.
Class: Metabolism > Metabolism of terpenoids and polyketides

Reactions:
- (3S,6R)-6-Isopropenyl-3-methyl-2-oxo-oxepanone => (5R)-6-Hydroxy-5-isopropenyl-2-methylhexanoate. (3S,6R)-6-Isopropenyl-3-methyl-2-oxo-oxepanone + H2O <=> (5R)-6-Hydroxy-5-isopropenyl-2-methylhexanoate (R06391, EC 3.1.1.83). Catalysed by epsilon-lactone hydrolase: HL652_02370, HL652_15755.
- (4R,7R)-4-Isopropenyl-7-methyl-2-oxo-oxepanone => (3R)-6-Hydroxy-3-isopropenyl-heptanoate. (4R,7R)-4-Isopropenyl-7-methyl-2-oxo-oxepanone + H2O <=> (3R)-6-Hydroxy-3-isopropenyl-heptanoate (R06390, EC 3.1.1.83). Catalysed by epsilon-lactone hydrolase: HL652_02370, HL652_15755.
- Perillyl aldehyde => Perillic acid. Perillyl aldehyde + H2O + NAD+ <=> Perillic acid + NADH + H+ (R06366, EC 1.2.1.3). Catalysed by aldehyde dehydrogenase (NAD+): HL652_08895, HL652_08970, HL652_16025.
- (+)-trans-Carveol => (+)-(S)-Carvone. (+)-trans-Carveol + NAD+ <=> (+)-(S)-Carvone + NADH + H+ (R06117, EC 1.1.1.275). Catalysed by (+)-trans-carveol dehydrogenase: HL652_05835.
- (3S,6S)-6-Isopropenyl-3-methyl-2-oxo-oxepanone => (5S)-6-Hydroxy-5-isopropenyl-2-methylhexanoate. (3S,6S)-6-Isopropenyl-3-methyl-2-oxo-oxepanone + H2O <=> (5S)-6-Hydroxy-5-isopropenyl-2-methylhexanoate (R06393, EC 3.1.1.83). Catalysed by epsilon-lactone hydrolase: HL652_02370, HL652_15755.
- (4S,7R)-4-Isopropenyl-7-methyl-2-oxo-oxepanone => (3S)-6-Hydroxy-3-isopropenyl-heptanoate. (4S,7R)-4-Isopropenyl-7-methyl-2-oxo-oxepanone + H2O <=> (3S)-6-Hydroxy-3-isopropenyl-heptanoate (R06392, EC 3.1.1.83). Catalysed by epsilon-lactone hydrolase: HL652_02370, HL652_15755.
